Organism: Henriciella mobilis. Proteins placed by automatic annotation (unreviewed entries).

Member: glucosamine-1-phosphate N-acetyltransferase (EC 2.3.1.157); UDP-N-acetylglucosamine diphosphorylase (EC 2.7.7.23). Genes: glmU (D1223_11465, A0A399RC68)
  alpha-D-glucosamine 1-phosphate + acetyl-CoA = N-acetyl-alpha-D-glucosamine 1-phosphate + CoA + H(+) [RHEA:13725]
  N-acetyl-alpha-D-glucosamine 1-phosphate + UTP + H(+) = UDP-N-acetyl-alpha-D-glucosamine + diphosphate [RHEA:13509]

Pathway: LPS lipid A biosynthesis (bacterial outer membrane biogenesis) in Henriciella mobilis.
